MapMan bin: Protein homeostasis > protein storage > seed storage protein activities > 2S albumin seed storage protein (SESA)
Species: Chenopodium quinoa
Database: MapMan bin assignment (MapMan store resource 546)
Identifier: 19.5.1.1
Parent bin: Protein homeostasis > protein storage > seed storage protein activities

Genes assigned to this bin (3):
- aur62015662-ra
- aur62015663-ra
- aur62020540-ra
